EMBL GEMs Skermanella aerolata KACC 11604 5416T 32, a genome-scale metabolic model of Skermanella aerolata KACC 11604 5416T 32: subsystems with one or two reactions
The model file names no subsystems; reactions are grouped by the subsystem or pathway that their identifiers have in BiGG, VMH, KEGG or MetaCyc, so a group may be only a fragment of its pathway.

1. 3-oxoadipyl-CoA thiolase, EC 2.3.1.174
   CoA + 3-Oxoadipyl-CoA -> Acetyl-CoA + Succinyl-CoA  (cytosol)
   Genes: WP_044435025.1 or WP_044437289.1
Subsystem: Benzoate degradation

1. 4-Aminobutyraldehyde:NAD+ oxidoreductase, EC 1.2.1.3
   4-Aminobutanal + H2O + NADP+ -> 4-Aminobutanoate + 2 H+ + NADPH  (cytosol)
   Genes: WP_044429120.1
Subsystem: Urea cycle and metabolism of amino groups

1. 6-phospho-beta-galactosidase
   H2O + Lactose-6-phosphate -> D-Glucose + D-Galactose 6-phosphate  (cytosol)
   Genes: WP_044426704.1
2. Galactose-6-phosphate isomerase
   D-Galactose 6-phosphate <-> D-Tagatose 6-phosphate  (cytosol)
Subsystem: Galactose metabolism

1. Acetolactate decarboxylase, EC 4.1.1.5
   (S)-2-Acetolactate + H+ -> CO2 + R Acetoin  (cytosol)
Subsystem: Carbohydrate Metabolism

1. Acetoin dehydrogenase
   CoA + NAD+ + R Acetoin -> Acetaldehyde + Acetyl-CoA + H+ + NADH  (cytosol)
   Genes: WP_044425706.1 and WP_044425707.1 and WP_044431799.1 and WP_044436249.1
Subsystem: Alternate Carbon, Butanediol Metabolism

1. Adenylate kinase (d form)
   DAMP + DATP <-> 2 DADP  (cytosol)
   Genes: WP_044425937.1
2. Sulfate adenylyltransferase, EC 2.7.7.4
   ATP + H+ + Sulfate -> Adenosine 5'-phosphosulfate + Diphosphate  (cytosol)
   Genes: WP_044429890.1 and WP_052831286.1
Subsystem: Nucleotides

1. Phosphoribosylaminoimidazole carboxylase  ATP dependent
   5-amino-1-(5-phospho-D-ribosyl)imidazole + ATP + CO2 + H2O -> 5-amino-1-(5-phospho-D-ribosyl)imidazole-4-carboxylate + ADP + 2 H+ + Phosphate  (cytosol)
   Genes: WP_044427671.1 and WP_044427936.1
Subsystem: Purine metabolism (De novo)

1. Pyruvate dehydrogenase (dihydrolipoamide dehydrogenase) reversible, EC 1.8.1.4
   NAD+ + Dihydrolipoamide -> H+ + NADH + Lipoamide  (cytosol)
   Genes: WP_044430100.1
2. Oxoglutarate dehydrogenase (lipoamide), EC 1.2.4.2
   2-Oxoglutarate + H+ + Lipoamide <-> CO2 + S Succinyldihydrolipoamide  (cytosol)
   Genes: WP_044429964.1
Subsystem: TCA cycle

1. D-alanine transaminase, EC 2.6.1.21
   2-Oxoglutarate + D-Alanine <-> D-Glutamate + Pyruvate  (cytosol)
   Genes: WP_044432066.1
Subsystem: Stickland Reaction

1. Peroxidase (multiple substrates), EC 1.11.1.7
   Hydrogen peroxide + Methanol -> Formaldehyde + 2 H2O  (cytosol)
   Genes: WP_044436474.1
2. Aldehyde dehydrogenase  formaldehyde  NAD, EC 1.2.1.46
   Formaldehyde + H2O + NAD+ -> Formate + 2 H+ + NADH  (cytosol)
   Genes: WP_044430726.1
Subsystem: Redox Metabolism

1. Aminoacetaldehyde oxidation
   Aminoacetaldehyde + H2O + NAD+ -> Glycine + 2 H+ + NADH  (cytosol)
   Genes: WP_044429120.1
2. Sulfite reductase (NADPH2), EC 1.8.1.2
   5 H+ + 3 NADPH + Sulfite -> 3 H2O + Hydrogen sulfide + 3 NADP+  (cytosol)
   Genes: WP_044437741.1 and WP_084720705.1
Subsystem: Sulfur metabolism

1. S-adenosylmethione:2-demthylmenaquinone methyltransferase (menaquinone 8)
   2-Demethylmenaquinone 8 + S-Adenosyl-L-methionine + H+ -> S-Adenosyl-L-homocysteine + Menaquinol 8  (cytosol)
   Genes: WP_044429763.1
Subsystem: Ubiquinone Biosynthesis

1. Arginase, EC 3.5.3.1
   L-Arginine + H2O -> Ornithine + Urea  (cytosol)
   Genes: WP_044435376.1
Subsystem: Urea cycle/amino group metabolism

1. Betaine-aldehyde dehydrogenase, EC 1.2.1.8
   Betaine aldehyde + H2O + NADP+ -> Glycine betaine + 2 H+ + NADPH  (cytosol)
   Genes: WP_044434849.1
2. CHOLINE-SULFATASE-RXN, EC 3.1.6.6
   H2O + Choline sulfate -> Choline + H+ + Sulfate  (cytosol)
   Genes: WP_044434856.1
Subsystem: Alternate Carbon and Nitrogen source, Amines and Polyamines Metabolism

1. Catechol 2 3 dioxygenase, EC 1.13.11.2
   O2 + Catechol -> 2-Hydroxymuconate semialdehyde  (cytosol)
2. 2 hydroxymuconic semi aldehyde, EC 3.7.1.9
   H2O + 2-Hydroxymuconate semialdehyde -> Formate + 2 H+ + 2-Oxopent-4-enoate  (cytosol)
   Genes: WP_044430260.1
Subsystem: Aromatic Compounds Degradation, Toluene Pathway

1. Cellobiose phosphorylase, EC 2.4.1.20
   Phosphate + Cellobiose <-> D-Glucose 1-phosphate + D-Glucose  (cytosol)
Subsystem: Cellulose Metabolism

1. Dihydroneopterin aldolase
   Dihydroneopterin -> Glycolaldehyde + 2 Amino 4 hydroxy 6 hydroxymethyl 7 8 dihydropteridine  (cytosol)
   Genes: WP_052830835.1
2. Dihydropteroate synthase
   4-Aminobenzoate + 2 Amino 4 hydroxy 6 hydroxymethyl 7 8 dihydropteridine -> Dihydropteroate + H2O  (cytosol)
   Genes: WP_044431152.1
Subsystem: Folate biosynthesis

1. GTP cyclohydrolase II
   GTP + 3 H2O -> Formate + 2 H+ + Diphosphate + 2 5 Diamino 6 hydroxy 4 5 phosphoribosylamino pyrimidine  (cytosol)
   Genes: WP_044428404.1
2. Diaminohydroxyphosphoribosylaminopyrimidine deaminase
   H+ + H2O + 2 5 Diamino 6 hydroxy 4 5 phosphoribosylamino pyrimidine -> 5-Amino-6-(5'-phosphoribosylamino)uracil + Ammonium  (cytosol)
   Genes: WP_044434928.1
Subsystem: Riboflavin metabolism

1. FAS200
   3 H+ + Malonyl-CoA + 2 NADPH + Octadecanoate (n-C18:0) -> CO2 + CoA + H2O + 2 NADP+ + Arachidic acid  (cytosol)
2. PLIPA1E160, EC 3.1.1.32
   H2O + Phosphatidylethanolamine (dihexadecanoyl, n-C16:0) -> 2-Acyl-sn-glycero-3-phosphoethanolamine (n-C16:0) + H+ + Hexadecanoate (n-C16:0)  (cytosol)
Subsystem: Fatty Acid Metabolism

1. Fatty acid biosynthesis (n-C20:0)
   3 H+ + Malonyl-[acyl-carrier protein] + 2 NADPH + Octadecanoyl-ACP (n-C18:0ACP) -> Acyl carrier protein + CO2 + H2O + 2 NADP+ + Eicosanoyl-ACP (n-C20:0)  (cytosol)
Subsystem: Fatty acid synthesis

1. Formate dehydrogenase, EC 1.2.1.2
   Formate + NAD+ -> CO2 + NADH  (cytosol)
   Genes: (WP_044429231.1 and WP_044433937.1) or (WP_044435777.1 and WP_044435778.1 and WP_044435780.1 and WP_044435811.1)
Subsystem: Methane metabolism

1. Formate Dehydrogenase(Ferredoxin dependent)
   CO2 + H+ + Ferredoxin (reduced form 4:2) -> Formate + Ferredoxin (oxidized form 4:2)  (cytosol)
   Genes: WP_044432745.1
Subsystem: Wood Ljungadhl Pathway

1. GADktpp, EC 1.1.99.3
   FAD [cytosol] + D-Gluconate [periplasm] <-> FADH2 [cytosol] + 2-Dehydro-D-gluconate [periplasm]
   Genes: WP_044426818.1 and WP_044432825.1
Subsystem: Glycolysis

1. D-galactarte transport via proton symport, reversible
   D-Galactarate [extracellular space] + H+ [extracellular space] <-> D-Galactarate [cytosol] + H+ [cytosol]
2. 3-phenylpropionate transport via proton symport, reversible
   H+ [extracellular space] + Phenylpropanoate [extracellular space] <-> H+ [cytosol] + Phenylpropanoate [cytosol]
   Genes: WP_052831200.1
Subsystem: Putative Transporters

1. Glyoxalase I; Ni-dependent, EC 4.4.1.5
   (R)-S-Lactoylglutathione <-> Reduced glutathione + Methylglyoxal  (cytosol)
2. Phosphoribulokinase, EC 2.7.1.19
   ATP + D-Ribulose 5-phosphate -> ADP + H+ + D-Ribulose 1,5-bisphosphate  (cytosol)
Subsystem: Calvin cycle/Pentose phosphate pathway

1. Gnnuc, EC 3.2.2.8
   Guanosine + H2O -> Guanine + D-Ribose  (cytosol)
   Genes: WP_044428793.1
Subsystem: Purine metabolism

1. Glutathione peridoxase, EC 1.11.1.9
   2 Reduced glutathione + Hydrogen peroxide -> Oxidized glutathione + 2 H2O  (cytosol)
   Genes: WP_044425503.1
2. 5-Oxoproline amidohydrolase (ATP-hydrolysing) (ir), EC 3.5.2.9
   ATP + 2 H2O + 5-Oxoproline -> ADP + L-Glutamate + H+ + Phosphate  (cytosol)
   Genes: WP_044428104.1 or WP_044433721.1
Subsystem: Glutathione metabolism

1. Hydroxymethylglutaryl-CoA lyase, EC 4.1.3.4
   Hydroxymethylglutaryl CoA -> Acetoacetate + Acetyl-CoA  (cytosol)
   Genes: WP_044426490.1 or WP_044432422.1
Subsystem: Terpenoid backbone biosynthesis

1. Potassium transport out via proton antiport
   Potassium [cytosol] + H+ [extracellular space] -> H+ [cytosol] + Potassium [extracellular space]
   Genes: WP_044434628.1 or WP_044434630.1 or WP_044434634.1 or WP_044434671.1 or WP_044434675.1 or WP_063772337.1
Subsystem: Channel-type facilitator

1. Alpha glucosidase, EC 3.2.1.20
   H2O + Maltose -> 2 D-Glucose  (cytosol)
   Genes: WP_044427032.1 or WP_044430721.1
Subsystem: Starch and sucrose metabolism

1. Myo Inositol 1 phosphate synthase, EC 5.5.1.4
   D-Glucose 6-phosphate -> 1D-myo-Inositol 1-phosphate  (cytosol)
   Genes: WP_044426025.1 or WP_044426969.1 or WP_044429213.1
Subsystem: Inositol phosphate metabolism

1. Methylmalonate-semialdehyde dehydrogenase (propanol), EC 1.2.1.87
   CoA + NAD+ + Propanal <-> H+ + NADH + Propanoyl-CoA  (cytosol)
   Genes: WP_044432722.1
Subsystem: 1 2 Propanediol Catabolism

1. Methylmalonate-semialdehyde dehydrogenase (malonic semialdehyde), EC 1.2.1.27
   CoA + Malonate semialdehyde + NAD+ -> Acetyl-CoA + CO2 + NADH  (cytosol)
   Genes: WP_044432722.1
Subsystem: Inositol Metabolism

1. Nicotinate-mononucleotide adenylyltransferase, EC 6.3.5.1
   ATP + Deamino-NAD+ + L-Glutamine + H2O -> AMP + L-Glutamate + H+ + NAD+ + Diphosphate  (cytosol)
   Genes: WP_044431281.1 or WP_044432272.1
2. Nicotinamide ribonucleotide phosphohydrolase, EC 3.1.3.5
   H2O + NMN -> Phosphate + N Ribosylnicotinamide C11H15N2O5  (cytosol)
Subsystem: NAD Metabolism

1. NAPRTase, EC 2.4.2.11
   H+ + Nicotinate + 5-Phospho-alpha-D-ribose 1-diphosphate -> Nicotinate D-ribonucleotide + Diphosphate  (cytosol)
   Genes: WP_044436261.1
Subsystem: Nicotinate and nicotinamide metabolism

1. Ammomnium proton dissociation
   H+ + Ammonia <-> Ammonium  (cytosol)
   Genes: none (spontaneous)
Subsystem: Other

1. Nucleoside-triphosphatase (ATP), EC 3.6.4.9
   ATP + H2O -> ADP + H+ + Phosphate  (cytosol)
   Genes: WP_044428263.1 or WP_044431154.1 or WP_044432871.1
2. ATP maintenance requirement, EC 3.6.1.15, 3.6.1.3, 3.6.1.5
   ATP + H2O -> ADP + H+ + Phosphate  (cytosol)
   Genes: none (spontaneous)
Subsystem: Biomass and maintenance functions

1. NTRARz
   Nitrate + Reduced thioredoxin -> H2O + Nitrite + Oxidized thioredoxin  (cytosol)
   Genes: WP_044432195.1
Subsystem: Nitrite metabolism

1. Ornithine transacetylase, EC 2.3.1.35
   N2-Acetyl-L-ornithine + L-Glutamate <-> N-Acetyl-L-glutamate + Ornithine  (cytosol)
   Genes: WP_044431313.1 or WP_044434644.1
Subsystem: Amino Acid Metabolism

1. Pyruvate dehydrogenase (lipoamide), EC 1.2.4.1
   H+ + Pyruvate + Lipoamide -> CO2 + S-Acetyldihydrolipoamide  (cytosol)
   Genes: WP_044430251.1
2. Pyruvate dehydrogenase (dihydrolipoamide) reversible, EC 2.3.1.12
   CoA + S-Acetyldihydrolipoamide <-> Acetyl-CoA + Dihydrolipoamide  (cytosol)
   Genes: WP_044430427.1
Subsystem: Gluconeogenesis

1. Polyphosphate kinase
   ATP + Diphosphate -> ADP + Inorganic triphosphate  (cytosol)
   Genes: WP_044425766.1 or WP_052830946.1 or WP_084721466.1
2. Polyphosphate kinase
   ATP + Phosphate -> ADP + Diphosphate  (cytosol)
   Genes: WP_052830946.1
Subsystem: Respiration

1. Pyridoxine oxidase, EC 1.4.3.5
   O2 + Pyridoxine -> Hydrogen peroxide + Pyridoxal  (cytosol)
   Genes: WP_044425539.1
Subsystem: Vitamin B6 metabolism

1. Raffinose hydrolase, EC 3.2.1.26
   H2O + Raffinose -> D-Fructose + Melibiose  (periplasm)
Subsystem: Alternate Carbon source

1. Ribulose-bisphosphate carboxylase, EC 4.1.1.39
   O2 + D-Ribulose 1,5-bisphosphate -> 2-Phosphoglycolate + 3-Phospho-D-glycerate + 2 H+  (cytosol)
   Genes: WP_044434918.1 and WP_044434920.1
Subsystem: Carbon fixation

1. D sorbitol transport in via proton symport
   H+ [extracellular space] + D-Sorbitol [extracellular space] -> H+ [cytosol] + D-Sorbitol [cytosol]
Subsystem: Secondary transporters

1. Sucrose phosphate synthase, EC 2.4.1.14
   D-Fructose 6-phosphate + UDPglucose -> H+ + Sucrose 6-phosphate + UDP  (cytosol)
   Genes: WP_052831186.1
2. Sucrose-phosphate phosphatase, EC 3.1.3.24
   H2O + Sucrose 6-phosphate -> Phosphate + Sucrose  (cytosol)
Subsystem: Glycogen and sucrose metabolism

1. Serine-pyruvate aminotransferase, EC 2.6.1.51
   Pyruvate + L-Serine <-> L-Alanine + Hydroxypyruvate  (cytosol)
   Genes: WP_044426635.1
Subsystem: Alanine, aspartate and glutamate metabolism

1. Succinyl-coA reductase (NADPH), EC 1.2.1.76
   H+ + NADPH + Succinyl-CoA <-> CoA + NADP+ + Succinic semialdehyde  (cytosol)
   Genes: WP_044426335.1
Subsystem: Oxidoreduction of electron transfer metabolites

1. Succinate transport via ABC system
   ATP [cytosol] + H2O [cytosol] + Succinate [extracellular space] -> ADP [cytosol] + H+ [cytosol] + Phosphate [cytosol] + Succinate [cytosol]
   Genes: WP_044435143.1
Subsystem: SUCC transport

1. Ferredoxin-sulfite reductase, EC 1.8.7.1
   8 H+ + Sulfite + 6 Reduced ferredoxin -> 3 H2O + Hydrogen sulfide + 6 Oxidized ferredoxin  (cytosol)
   Genes: WP_044429886.1
Subsystem: Sulfur Cysteine and methionine metabolism

1. DTDP-4-dehydrorhamnose reductase, EC 1.1.1.133
   DTDP-L-rhamnose + NADP+ <-> DTDP-4-dehydro-6-deoxy-L-mannose + H+ + NADPH  (cytosol)
   Genes: WP_044435406.1
Subsystem: Lipopolysaccharide biosynthesis

1. Hydrogen peroxide reductase (thioredoxin), EC 1.11.1.16
   Hydrogen peroxide + Reduced thioredoxin -> 2 H2O + Oxidized thioredoxin  (cytosol)
   Genes: (WP_044428196.1 and WP_044434355.1) or (WP_044429557.1 and WP_044434355.1)
Subsystem: Cofactor and Prosthetic Group Metabolism

1. L-threonine transport via ABC system
   ATP [cytosol] + H2O [cytosol] + L-Threonine [extracellular space] -> ADP [cytosol] + H+ [cytosol] + Phosphate [cytosol] + L-Threonine [cytosol]
   Genes: (WP_044425682.1 and WP_044434076.1 and WP_044434079.1 and WP_044434214.1 and WP_084721528.1) or (WP_044430360.1 and WP_044434214.1 and WP_044434246.1 and WP_044434250.1 and WP_044437595.1)
Subsystem: ATP-driven transport

1. Tryptophan transaminase, EC 2.6.1.27
   2-Oxoglutarate + L-Tryptophan <-> L-Glutamate + Indolepyruvate  (cytosol)
   Genes: WP_044425678.1 or WP_044426088.1 or WP_044426374.1 or WP_044428206.1 or WP_044430250.1 or WP_044431214.1 or WP_084720516.1
Subsystem: Tryptophan metabolism

1. Urease, EC 3.5.1.5
   2 H+ + H2O + Urea -> CO2 + 2 Ammonium  (cytosol)
   Genes: (WP_044436308.1 and WP_044436310.1 and WP_044436311.1) or (WP_044436303.1 and WP_044436305.1 and WP_044436306.1 and WP_044436308.1 and WP_044436310.1 and WP_044436311.1 and WP_084721408.1)
Subsystem: UREA CYCLE

1. Urea transport via ABC system (periplasm)
   ATP [cytosol] + H2O [cytosol] + Urea [periplasm] -> ADP [cytosol] + H+ [cytosol] + Phosphate [cytosol] + Urea [cytosol]
   Genes: WP_044426643.1 and WP_044426646.1 and WP_044427762.1 and WP_044434248.1 and WP_084720598.1
Subsystem: Transport, ABC system